Organism: Maribrevibacterium harenarium. Proteins placed by automatic annotation (unreviewed entries).

Sub-pathway: 4-methyl-5-(2-phosphoethyl)-thiazole from 5-(2-hydroxyethyl)-4-methylthiazole
Step 1 of 1: hydroxyethylthiazole kinase (EC 2.7.1.50). Genes: thiM (FJM67_05675, A0A501WWL3)
  5-(2-hydroxyethyl)-4-methylthiazole + ATP = 4-methyl-5-(2-phosphooxyethyl)-thiazole + ADP + H(+) [RHEA:24212]

Sub-pathway: thiamine phosphate from 4-amino-2-methyl-5-diphosphomethylpyrimidine and 4-methyl-5-(2-phosphoethyl)-thiazole
Step 1 of 1: thiamine phosphate synthase (EC 2.5.1.3). Genes: thiE (FJM67_07775, A0A501WSI6)
  2-[(2R,5Z)-2-carboxy-4-methylthiazol-5(2H)-ylidene]ethyl phosphate + 4-amino-2-methyl-5-(diphosphooxymethyl)pyrimidine + 2 H(+) = thiamine phosphate + CO2 + diphosphate [RHEA:47844]
  4-methyl-5-(2-phosphooxyethyl)-thiazole + 4-amino-2-methyl-5-(diphosphooxymethyl)pyrimidine + H(+) = thiamine phosphate + diphosphate [RHEA:22328]
  2-(2-carboxy-4-methylthiazol-5-yl)ethyl phosphate + 4-amino-2-methyl-5-(diphosphooxymethyl)pyrimidine + 2 H(+) = thiamine phosphate + CO2 + diphosphate [RHEA:47848]
Step 1 of 1: thiamine phosphate synthase (EC 2.5.1.3). Genes: thiE (FJM67_05680, A0A501WZX6)
  2-[(2R,5Z)-2-carboxy-4-methylthiazol-5(2H)-ylidene]ethyl phosphate + 4-amino-2-methyl-5-(diphosphooxymethyl)pyrimidine + 2 H(+) = thiamine phosphate + CO2 + diphosphate [RHEA:47844]
  2-(2-carboxy-4-methylthiazol-5-yl)ethyl phosphate + 4-amino-2-methyl-5-(diphosphooxymethyl)pyrimidine + 2 H(+) = thiamine phosphate + CO2 + diphosphate [RHEA:47848]
  4-methyl-5-(2-phosphooxyethyl)-thiazole + 4-amino-2-methyl-5-(diphosphooxymethyl)pyrimidine + H(+) = thiamine phosphate + diphosphate [RHEA:22328]

Sub-pathway: thiamine diphosphate from thiamine phosphate
Step 1 of 1: thiamine-phosphate kinase (EC 2.7.4.16). Genes: thiL (FJM67_11540, A0A501WRJ3)
  thiamine phosphate + ATP = thiamine diphosphate + ADP [RHEA:15913]

Not placed at a step:
Member: tRNA uracil 4-sulfurtransferase (EC 2.8.1.4). Genes: thiI (FJM67_05165, A0A501X099)
  [ThiI sulfur-carrier protein]-S-sulfanyl-L-cysteine + a uridine in tRNA + 2 reduced [2Fe-2S]-[ferredoxin] + ATP + H(+) = [ThiI sulfur-carrier protein]-L-cysteine + a 4-thiouridine in tRNA + 2 oxidized [2Fe-2S]-[ferredoxin] + AMP + diphosphate [RHEA:24176]
  [ThiS sulfur-carrier protein]-C-terminal Gly-Gly-AMP + S-sulfanyl-L-cysteinyl-[cysteine desulfurase] + AH2 = [ThiS sulfur-carrier protein]-C-terminal-Gly-aminoethanethioate + L-cysteinyl-[cysteine desulfurase] + A + AMP + 2 H(+) [RHEA:43340]
Member: phosphomethylpyrimidine synthase (EC 4.1.99.17). Genes: thiC (FJM67_07780, A0A501WSB2)
  5-amino-1-(5-phospho-beta-D-ribosyl)imidazole + S-adenosyl-L-methionine = 4-amino-2-methyl-5-(phosphooxymethyl)pyrimidine + CO + 5'-deoxyadenosine + formate + L-methionine + 3 H(+) [RHEA:24840]
Member: thiazole synthase (EC 2.8.1.10). Genes: thiG (FJM67_07770, A0A501WXX4)
  [ThiS sulfur-carrier protein]-C-terminal-Gly-aminoethanethioate + 2-iminoacetate + 1-deoxy-D-xylulose 5-phosphate = [ThiS sulfur-carrier protein]-C-terminal Gly-Gly + 2-[(2R,5Z)-2-carboxy-4-methylthiazol-5(2H)-ylidene]ethyl phosphate + 2 H2O + H(+) [RHEA:26297]
Other members. Genes: thiD (FJM67_05655, A0A501WXX1)

Pathway: thiamine diphosphate biosynthesis (cofactor biosynthesis) in Maribrevibacterium harenarium.
